Organism: Zea mays NC350
Source: MaizeGDB_E2P2_NC350 E2P2 pathway table (computationally predicted pathway/genome database)

Reaction steps:
1. citrate + coenzyme A + ATP => oxaloacetate + acetyl-CoA + phosphate + ADP (EC 2.3.3.8)
   enzyme: ATP citrate synthase, encoded by Zm00036ab033590, Zm00036ab043100, Zm00036ab133900, Zm00036ab140800, Zm00036ab169560, Zm00036ab170530, Zm00036ab188570, Zm00036ab291220, Zm00036ab350670, Zm00036ab353120, Zm00036ab371450

Genes (11): Zm00036ab033590, Zm00036ab043100, Zm00036ab133900, Zm00036ab140800, Zm00036ab169560, Zm00036ab170530, Zm00036ab188570, Zm00036ab291220, Zm00036ab350670, Zm00036ab353120, Zm00036ab371450

Pathway name: acetyl-CoA biosynthesis III (from citrate)

Identifier: PWY-5172
Pathway class: Acetyl-CoA Biosynthesis
Evidence in the reference record: computational

Summary (from the reference record of this pathway):
Acetyl-CoA is a central metabolite that plays important roles in many aspects of metabolism. In plants, like in animals, mitochondrial acetyl-CoA feeds into the TCA cycle for the generation of energy and reducing power. In the plastid, acetyl-CoA serves as a substrate for de novo fatty acid biosynthesis. In the plant cell cytosol, acetyl-CoA, its derivative malonyl-CoA to be precise, is a precursor for the synthesis of very long chain fatty acids and many secondary metabolites including flavonoids and terpenoids. The distinct pools of acetyl-CoA are generated via different biosynthetic routes in plants. The mitochondrial and plastid acetyl-CoA pools are derived from pyruvate by pyruvate dehydrogenase complex (see pathway pyruvate decarboxylation to acetyl CoA), whereas, the cytosolic pool is derived from citrate and ATP, catalyzed by ATP-citrate lyase. Besides plants, the pathway for acetyl-CoA biosynthesis from cirate, illustrated here, also occurs in vertebrates. In vertebrates, de novo fatty acid biosynthesis and cholesterol genesis are cytosolic processes. The acetyl-CoA synthesized from citrate in the cytosol feeds into these processes.
